Set: KEGG_PROTEIN_PHOSPHATASE_METHYLESTERASE_1
Species: Populus trichocarpa
Database: PlantGSEA
Description: protein phosphatase methylesterase 1

Genes (2):
- Potri.013G099900
- Potri.019G072900
